Organism: Serpula lacrymans var. lacrymans S7.3. Proteins placed by automatic annotation (unreviewed entries).

Member: phosphatidylethanolamine N-methyltransferase (EC 2.1.1.17). Genes: SERLA73DRAFT_77399 (F8QA52)
  a 1,2-diacyl-sn-glycero-3-phosphoethanolamine + S-adenosyl-L-methionine = a 1,2-diacyl-sn-glycero-3-phospho-N-methylethanolamine + S-adenosyl-L-homocysteine + H(+) [RHEA:11164]
Member: phosphatidyl-N-methylethanolamine N-methyltransferase (EC 2.1.1.71). Genes: SERLA73DRAFT_176320 (F8PMP4)
  a 1,2-diacyl-sn-glycero-3-phospho-N,N-dimethylethanolamine + S-adenosyl-L-methionine = a 1,2-diacyl-sn-glycero-3-phosphocholine + S-adenosyl-L-homocysteine + H(+) [RHEA:32739]
  a 1,2-diacyl-sn-glycero-3-phospho-N-methylethanolamine + S-adenosyl-L-methionine = a 1,2-diacyl-sn-glycero-3-phospho-N,N-dimethylethanolamine + S-adenosyl-L-homocysteine + H(+) [RHEA:32735]
Other members. Genes: SERLA73DRAFT_138831 (F8PZT6), SERLA73DRAFT_189043 (F8QCQ4)

Pathway: phosphatidylcholine biosynthesis (phospholipid metabolism) in Serpula lacrymans var. lacrymans S7.3.
